Peptidyl-diphthamide biosynthesis in Calcarius ornatus

Class: Protein modification. Proteins placed by automatic annotation (unreviewed entries).

Member: diphthine--ammonia ligase (EC 6.3.1.14). Genes: Dph6 (CALORN_R05669, A0A852ABG3)
  diphthine-[translation elongation factor 2] + NH4(+) + ATP = diphthamide-[translation elongation factor 2] + AMP + diphosphate + H(+) [RHEA:19753]
Member: 2-(3-amino-3-carboxypropyl)histidine synthase (EC 2.5.1.108). Genes: Dph1 (CALORN_R13066, A0A851ZKM5)
  L-histidyl-[translation elongation factor 2] + S-adenosyl-L-methionine = 2-[(3S)-amino-3-carboxypropyl]-L-histidyl-[translation elongation factor 2] + S-methyl-5'-thioadenosine + H(+) [RHEA:36783]
Member: diphthine methyl ester synthase (EC 2.1.1.314). Genes: Dph5 (CALORN_R04549, A0A851ZC52)
  2-[(3S)-amino-3-carboxypropyl]-L-histidyl-[translation elongation factor 2] + 4 S-adenosyl-L-methionine = diphthine methyl ester-[translation elongation factor 2] + 4 S-adenosyl-L-homocysteine + 3 H(+) [RHEA:42652]
Other members. Genes: Dph2 (CALORN_R01677, A0A851ZQJ5)
